# Chloroalkane and chloroalkene degradation - Bartonella apis
KEGG pathway bapi00625
Organism: Bartonella apis (Prokaryotes > Bacteria > Alphaproteobacteria > Bartonella)
The steps and any description are KEGG's general ones. This genome's genes are matched to them by orthology.
Class: Metabolism > Xenobiotics biodegradation and metabolism

## Reactions
- Chloroacetaldehyde => Chloroacetic acid. Chloroacetaldehyde + NAD+ + H2O <=> Chloroacetic acid + NADH + H+ (R05286, EC 1.2.1.3). Catalysed by aldehyde dehydrogenase (NAD+): BBC0122_021570.
- trans-3-Chloro-2-propene-1-ol => trans-3-Chloroallyl aldehyde. trans-3-Chloro-2-propene-1-ol + NAD+ <=> trans-3-Chloroallyl aldehyde + NADH + H+ (R05233, EC 1.1.1.1). Catalysed by alcohol dehydrogenase, propanol-preferring: BBC0122_012100.
- trans-3-Chloroallyl aldehyde => trans-3-Chloroacrylic acid. trans-3-Chloroallyl aldehyde + H2O <=> trans-3-Chloroacrylic acid + 2 H+ (R05237, EC 1.2.1.3). Catalysed by aldehyde dehydrogenase (NAD+): BBC0122_021570.
- cis-3-Chloro-2-propene-1-ol => cis-3-Chloroallyl aldehyde. cis-3-Chloro-2-propene-1-ol + NAD+ <=> cis-3-Chloroallyl aldehyde + NADH + H+ (R05234, EC 1.1.1.1). Catalysed by alcohol dehydrogenase, propanol-preferring: BBC0122_012100.
- cis-3-Chloroallyl aldehyde => cis-3-Chloroacrylic acid. cis-3-Chloroallyl aldehyde + H2O <=> cis-3-Chloroacrylic acid + 2 H+ (R05238, EC 1.2.1.3). Catalysed by aldehyde dehydrogenase (NAD+): BBC0122_021570.
